# Protein biosynthesis > organelle machinery > mitochondrial ribosome > small ribosomal subunit proteome > component mtRPS9

Organism: Avicennia marina
Source: MapMan bin assignment (PLAZA 5.0)

Genes assigned to this bin (1):
- MSTRG.27097

Identifier: 17.7.1.2.7
Parent bin: Protein biosynthesis > organelle machinery > mitochondrial ribosome > small ribosomal subunit proteome
